Peptidoglycan biosynthesis in Streptococcus phocae

Class: Cell wall biogenesis. Proteins placed by automatic annotation (unreviewed entries).

Member: tetrahydrofolate synthase (EC 6.3.2.17). Genes: AKK44_01955 (A0A0P6ST33)
  (6S)-5,6,7,8-tetrahydrofolyl-(gamma-L-Glu)(n) + L-glutamate + ATP = (6S)-5,6,7,8-tetrahydrofolyl-(gamma-L-Glu)(n+1) + ADP + phosphate + H(+) [RHEA:10580]
Member: D-alanine--D-alanine ligase (EC 6.3.2.4). Genes: ddl (AKK44_04550, A0A0P6SEB3)
  2 D-alanine + ATP = D-alanyl-D-alanine + ADP + phosphate + H(+) [RHEA:11224]
Member: UDP-N-acetylmuramate dehydrogenase (EC 1.3.1.98). Genes: murB (AKK44_01925, A0A0P6ST65)
  UDP-N-acetyl-alpha-D-muramate + NADP(+) = UDP-N-acetyl-3-O-(1-carboxyvinyl)-alpha-D-glucosamine + NADPH + H(+) [RHEA:12248]
Member: glutamate racemase (EC 5.1.1.3). Genes: murI (AKK44_07030, A0A0N8FX30)
  L-glutamate = D-glutamate [RHEA:12813]
Member: UDP-N-acetylmuramoyl-L-alanine--D-glutamate ligase (EC 6.3.2.9). Genes: murD (AKK44_04360, A0A0P6SJL5)
  UDP-N-acetyl-alpha-D-muramoyl-L-alanine + D-glutamate + ATP = UDP-N-acetyl-alpha-D-muramoyl-L-alanyl-D-glutamate + ADP + phosphate + H(+) [RHEA:16429]
Member: UDP-N-acetylmuramoyl-L-alanyl-D-glutamate--L-lysine ligase (EC 6.3.2.7). Genes: murE (AKK44_06945, A0A0P6SD57)
  UDP-N-acetyl-alpha-D-muramoyl-L-alanyl-D-glutamate + L-lysine + ATP = UDP-N-acetyl-alpha-D-muramoyl-L-alanyl-gamma-D-glutamyl-L-lysine + ADP + phosphate + H(+) [RHEA:17969]
Member: UDP-N-acetylglucosamine 1-carboxyvinyltransferase (EC 2.5.1.7). Genes: murA (AKK44_06585, A0A0P6S1S9), murA (AKK44_03390, A0A0P6SK46)
  phosphoenolpyruvate + UDP-N-acetyl-alpha-D-glucosamine = UDP-N-acetyl-3-O-(1-carboxyvinyl)-alpha-D-glucosamine + phosphate [RHEA:18681]
Member: phospho-N-acetylmuramoyl-pentapeptide-transferase (EC 2.7.8.13). Genes: mraY (AKK44_03945, A0A0P6S357)
  UDP-N-acetyl-alpha-D-muramoyl-L-alanyl-gamma-D-glutamyl-L-lysyl-D-alanyl-D-alanine + di-trans,octa-cis-undecaprenyl phosphate = Mur2Ac(oyl-L-Ala-gamma-D-Glu-L-Lys-D-Ala-D-Ala)-di-trans,octa-cis-undecaprenyl diphosphate + UMP [RHEA:21920]
Member: undecaprenyldiphospho-muramoylpentapeptide beta-N-acetylglucosaminyltransferase (EC 2.4.1.227). Genes: murG (AKK44_04365, A0A0N8FX91)
  Mur2Ac(oyl-L-Ala-gamma-D-Glu-L-Lys-D-Ala-D-Ala)-di-trans,octa-cis-undecaprenyl diphosphate + UDP-N-acetyl-alpha-D-glucosamine = beta-D-GlcNAc-(1->4)-Mur2Ac(oyl-L-Ala-gamma-D-Glu-L-Lys-D-Ala-D-Ala)-di-trans,octa-cis-undecaprenyl diphosphate + UDP + H(+) [RHEA:23192]
Member: UDP-N-acetylmuramate--L-alanine ligase (EC 6.3.2.8). Genes: murC (AKK44_07080, A0A0P6SQQ9)
  UDP-N-acetyl-alpha-D-muramate + L-alanine + ATP = UDP-N-acetyl-alpha-D-muramoyl-L-alanine + ADP + phosphate + H(+) [RHEA:23372]
Member: UDP-N-acetylmuramoyl-tripeptide--D-alanyl-D-alanine ligase (EC 6.3.2.10). Genes: murF (AKK44_04555, A0A0P6SJP3)
  D-alanyl-D-alanine + UDP-N-acetyl-alpha-D-muramoyl-L-alanyl-gamma-D-glutamyl-meso-2,6-diaminopimelate + ATP = UDP-N-acetyl-alpha-D-muramoyl-L-alanyl-gamma-D-glutamyl-meso-2,6-diaminopimeloyl-D-alanyl-D-alanine + ADP + phosphate + H(+) [RHEA:28374]
  UDP-N-acetyl-alpha-D-muramoyl-L-alanyl-gamma-D-glutamyl-L-lysine + D-alanyl-D-alanine + ATP = UDP-N-acetyl-alpha-D-muramoyl-L-alanyl-gamma-D-glutamyl-L-lysyl-D-alanyl-D-alanine + ADP + phosphate + H(+) [RHEA:16085]
Member: lipid II isoglutaminyl synthase (glutamine-hydrolyzing) (EC 6.3.5.13); glutaminase (EC 3.5.1.2). Genes: gatD (AKK44_03805, A0A0P6SMT1)
  beta-D-GlcNAc-(1->4)-Mur2Ac(oyl-L-Ala-gamma-D-Glu-L-Lys-D-Ala-D-Ala)-di-trans,octa-cis-undecaprenyl diphosphate + L-glutamine + ATP + H2O = beta-D-GlcNAc-(1->4)-Mur2Ac(oyl-L-Ala-D-isoglutaminyl-L-Lys-D-Ala-D-Ala)-di-trans,octa-cis-undecaprenyl diphosphate + L-glutamate + ADP + phosphate + H(+) [RHEA:57928]
  L-glutamine + H2O = L-glutamate + NH4(+) [RHEA:15889]
Member: lipid II isoglutaminyl synthase (glutamine-hydrolyzing) (EC 6.3.5.13). Genes: murT (AKK44_03810, A0A0P6S6J3)
  beta-D-GlcNAc-(1->4)-Mur2Ac(oyl-L-Ala-gamma-D-Glu-L-Lys-D-Ala-D-Ala)-di-trans,octa-cis-undecaprenyl diphosphate + L-glutamine + ATP + H2O = beta-D-GlcNAc-(1->4)-Mur2Ac(oyl-L-Ala-D-isoglutaminyl-L-Lys-D-Ala-D-Ala)-di-trans,octa-cis-undecaprenyl diphosphate + L-glutamate + ADP + phosphate + H(+) [RHEA:57928]
  beta-D-GlcNAc-(1->4)-Mur2Ac(oyl-L-Ala-gamma-D-O-P-Glu-L-Lys-D-Ala-D-Ala)-di-trans,octa-cis-undecaprenyl diphosphate + NH4(+) = beta-D-GlcNAc-(1->4)-Mur2Ac(oyl-L-Ala-D-isoglutaminyl-L-Lys-D-Ala-D-Ala)-di-trans,octa-cis-undecaprenyl diphosphate + phosphate + H(+) [RHEA:57932]
  beta-D-GlcNAc-(1->4)-Mur2Ac(oyl-L-Ala-gamma-D-Glu-L-Lys-D-Ala-D-Ala)-di-trans,octa-cis-undecaprenyl diphosphate + ATP = beta-D-GlcNAc-(1->4)-Mur2Ac(oyl-L-Ala-gamma-D-O-P-Glu-L-Lys-D-Ala-D-Ala)-di-trans,octa-cis-undecaprenyl diphosphate + ADP [RHEA:59488]
Other members. Genes: AKK44_02635 (A0A0P6S3V7), AKK44_01965 (A0A0P6S8W1), AKK44_05655 (A0A0P6SJ29)
